# Nucleotide metabolism > purines > ribonucleotide (RN) anabolism

Organism: Actinidia chinensis
Source: MapMan bin assignment (PLAZA 5.0)

Nucleotide metabolism > purines > ribonucleotide (RN) anabolism > phosphoribosyldiphosphate 5-amidotransferase (3):
- Actinidia00580
- Actinidia20475
- Actinidia27848

Nucleotide metabolism > purines > ribonucleotide (RN) anabolism > adenylosuccinate synthase (1):
- Actinidia03245

Nucleotide metabolism > purines > ribonucleotide (RN) anabolism > glycinamide RN transformylase (2):
Actinidia02320, Actinidia26868

Nucleotide metabolism > purines > ribonucleotide (RN) anabolism > formylglycinamidine RN synthase (1):
Actinidia02926

Nucleotide metabolism > purines > ribonucleotide (RN) anabolism > aminoimidazole RN synthase (2):
Actinidia11100, Actinidia11005

Nucleotide metabolism > purines > ribonucleotide (RN) anabolism > aminoimidazole RN carboxylase (2):
Actinidia06676, Actinidia06777

Nucleotide metabolism > purines > ribonucleotide (RN) anabolism > N-succinyl 5-aminoimidazole-4-carboxamide RN synthase (2):
- Actinidia33114
- Actinidia29604

Nucleotide metabolism > purines > ribonucleotide (RN) anabolism > adenylosuccinate lyase (3):
Actinidia13914, Actinidia25354, Actinidia00931

Nucleotide metabolism > purines > ribonucleotide (RN) anabolism > bifunctional 5-aminoimidazole-4-carboxamide RN transformylase and IMP cyclohydrolase (1):
- Actinidia11434

Identifier: 6.1.1
Parent bin: Nucleotide metabolism > purines
Child terms with annotated genes: Nucleotide metabolism > purines > ribonucleotide (RN) anabolism > phosphoribosyldiphosphate 5-amidotransferase (3); Nucleotide metabolism > purines > ribonucleotide (RN) anabolism > adenylosuccinate synthase (1); Nucleotide metabolism > purines > ribonucleotide (RN) anabolism > glycinamide RN transformylase (2); Nucleotide metabolism > purines > ribonucleotide (RN) anabolism > formylglycinamidine RN synthase (1); Nucleotide metabolism > purines > ribonucleotide (RN) anabolism > aminoimidazole RN synthase (2); Nucleotide metabolism > purines > ribonucleotide (RN) anabolism > aminoimidazole RN carboxylase (2); Nucleotide metabolism > purines > ribonucleotide (RN) anabolism > N-succinyl 5-aminoimidazole-4-carboxamide RN synthase (2); Nucleotide metabolism > purines > ribonucleotide (RN) anabolism > adenylosuccinate lyase (3); Nucleotide metabolism > purines > ribonucleotide (RN) anabolism > bifunctional 5-aminoimidazole-4-carboxamide RN transformylase and IMP cyclohydrolase (1)
